698961.3 (emmamglass/bacterialvaginosis_interactions): Vitamin B6 metabolism
Organism: Gardnerella bretellae
3 reactions and 2 genes.
The model file names no subsystems; reactions are grouped by the subsystem or pathway that their identifiers have in BiGG, VMH, KEGG or MetaCyc, so a group may be only a fragment of its pathway.
Gene identifiers with a prefix, such as gva:HMPREF0424_1019, appear to be sequence matches in KEGG and can belong to other species.

1. O-Phospho-4-hydroxy-L-threonine phospho-lyase (adding water), EC 4.2.3.1
   4-(Phosphonooxy)-threonine + H2O -> 4-Hydroxy-L-threonine + Phosphate  (cytosol)
   Genes: gva:HMPREF0424_1019

2. PYRIDOXINE-4-DEHYDROGENASE-RXN, EC 1.1.1.65
   Pyridoxol + NADP <-> Pyridoxal + NADPH + H+  (cytosol)
   Genes: gva:HMPREF0424_0214

3. ATP:pyridoxal 5'-phosphotransferase, EC 2.7.1.35
   ATP + Pyridoxal <-> ADP + Pyridoxal phosphate + H+  (cytosol)

Genes: gva:HMPREF0424_1019, gva:HMPREF0424_0214